Trehalose biosynthesis in Chelatococcus composti

Class: Glycan biosynthesis. Proteins placed by automatic annotation (unreviewed entries).

Member: alpha,alpha-trehalose-phosphate synthase (UDP-forming) (EC 2.4.1.15). Genes: HNQ73_000978 (A0A841K5Q5)
  D-glucose 6-phosphate + UDP-alpha-D-glucose = alpha,alpha-trehalose 6-phosphate + UDP + H(+) [RHEA:18889]
Member: trehalose-phosphatase (EC 3.1.3.12). Genes: HNQ73_000980 (A0A841K7D3)
  alpha,alpha-trehalose 6-phosphate + H2O = alpha,alpha-trehalose + phosphate [RHEA:23420]
